Organism: Phytophthora megakarya. Proteins placed by automatic annotation (unreviewed entries).

Sub-pathway: AMP from IMP
Step 2 of 2: adenylosuccinate lyase (EC 4.3.2.2). Genes: PHMEG_0001852 (A0A225WZH5)
  N(6)-(1,2-dicarboxyethyl)-AMP = fumarate + AMP [RHEA:16853]
  (2S)-2-[5-amino-1-(5-phospho-beta-D-ribosyl)imidazole-4-carboxamido]succinate = 5-amino-1-(5-phospho-beta-D-ribosyl)imidazole-4-carboxamide + fumarate [RHEA:23920]

Pathway: AMP biosynthesis via de novo pathway (purine metabolism) in Phytophthora megakarya.
